Phospholipid metabolism in Singulisphaera acidiphila DSM 18658

Class: Lipid metabolism. Proteins placed by automatic annotation (unreviewed entries).

Member: acyl phosphate:glycerol-3-phosphate acyltransferase (EC 2.3.1.275). Genes: plsY (Sinac_3099, L0DEW5)
  an acyl phosphate + sn-glycerol 3-phosphate = a 1-acyl-sn-glycero-3-phosphate + phosphate [RHEA:34075]
Member: phosphate acyltransferase (EC 2.3.1.274). Genes: plsX (Sinac_1367, L0DAP9)
  a fatty acyl-[ACP] + phosphate = an acyl phosphate + holo-[ACP] [RHEA:42292]
